Organism: Usitatibacter palustris. Proteins placed by automatic annotation (unreviewed entries).

Sub-pathway: 5-phospho-alpha-D-ribose 1-diphosphate from D-ribose 5-phosphate (route I)
Step 1 of 1: ribose-phosphate diphosphokinase (EC 2.7.6.1). Genes: prs (DSM104440_00425, A0A6M4H2E5)
  D-ribose 5-phosphate + ATP = 5-phospho-alpha-D-ribose 1-diphosphate + AMP + H(+) [RHEA:15609]

Pathway: 5-phospho-alpha-D-ribose 1-diphosphate biosynthesis (metabolic intermediate biosynthesis) in Usitatibacter palustris.
